RNA processing > mRNA silencing > transacting siRNA pathway > ssRNA polymerase (RDR6)
Medicago truncatula, MapMan bin assignment (PLAZA 5.0)

Identifier: 16.9.1.1
Parent bin: RNA processing > mRNA silencing > transacting siRNA pathway

Genes assigned to this bin (1):
- Medtr3g107390
